A KEGG organism pathway
Organism: Ailuropoda melanoleuca (giant panda) (Eukaryotes > Animals > Mammals > Carnivora)
The steps and any description are KEGG's general ones. This genome's genes are matched to them by orthology.

Interactions and regulation (reference wiring, genes placed by orthology):
* Key: -> activation, -| inhibition, => induced expression, =| repressed expression, --- binding, -+- dissociation, ..> indirect effect, -/- lost interaction, ... state change.
* Calcium cation -> CASR
* CASR -> GNAI3/GNAI2/GNAI1; GNAQ/GNA11
* GNAI3/GNAI2/GNAI1 -| ADCY1 group (ADCY1, ADCY2, ADCY3, ADCY4, ADCY5, ADCY6, ADCY7, ADCY8, ADCY9)
* ADCY1 group -> 3',5'-Cyclic AMP
* GNAQ/GNA11 -> PLCB3 group (PLCB3, PLCB2, PLCB4, PLCB1)
* PLCB3 group -> D-myo-Inositol 1,4,5-trisphosphate
* D-myo-Inositol 1,4,5-trisphosphate -> ITPR1/ITPR2/ITPR3
* GCM1/GCM2 => PTH
* MAFB => PTH
* GATA3 => PTH
* SP1 => PTH
* FGF23 -> FGFR1
* FGFR1 --- KL
* Calcitriol -> VDR
* VDR =| PTH
* MAPK1/MAPK3 -> EGR1
* EGR1 =| PTH
* the complex of FGFR1 + KL -> MAPK1/MAPK3 (indirect effect)
* MAPK1/MAPK3 -> SGK1 (phosphorylation)
* MAPK1/MAPK3 -| CYP27B1 (indirect effect)
* MAPK1/MAPK3 -> CYP24A1 (indirect effect)
* SGK1 -> WNK1 group (WNK1, WNK2, WNK4, WNK3); NHERF1 (phosphorylation)
* WNK1 group -> TRPV5; STK39/OXSR1 (phosphorylation)
* STK39/OXSR1 -> SLC12A3 (phosphorylation)
* Calcium cation -> PRKCA/PRKCB/PRKCG
* PRKCA/PRKCB/PRKCG -> TRPV5; NHERF1 (phosphorylation)
* SLC34A3/SLC34A1/SLC34A2 --- NHERF1
* PTH -> PTH1R
* PTH1R -> ARRB1/ARRB2; GNAQ/GNA11; 100469231 [GNAS]/100473680 [GNAS]; GNA12/GNA13; GNAI3/GNAI2/GNAI1
* PLCB3 group -> Diacylglycerol
* Diacylglycerol -> PRKCA/PRKCB/PRKCG
* GNA12/GNA13 -> ARHGEF1/ARHGEF11/AKAP13
* ARHGEF1/ARHGEF11/AKAP13 -> RHOA
* RHOA -> PLD2/PLD1
* 100469231 [GNAS]/100473680 [GNAS] -> ADCY1 group
* 3',5'-Cyclic AMP -> PRKX/PRKACA/PRKACB
* PRKX/PRKACA/PRKACB -> CYP27B1 (indirect effect)
* PRKX/PRKACA/PRKACB -| CYP24A1; MEF2A/MEF2C/MEF2D (indirect effect)
* PRKX/PRKACA/PRKACB -> TRPV5; NHERF1; NACA/117799523 [EGD2]; CREB1 group (CREB1, ATF2, CREB3L3, CREB3L1, CREB3, CREB3L2, CREB3L4, ATF4, CREB5, ATF6B); RUNX2 (phosphorylation)
* PRKX/PRKACA/PRKACB => NR4A2 (indirect effect)
* NR4A2 => FGF23
* MEF2A/MEF2C/MEF2D => SOST
* RUNX2 => MMP13
* CREB1 group => TNFSF11; BCL2; CDKN1A; FOS
* ARRB1/ARRB2 -> ARAF/BRAF/RAF1
* ARAF/BRAF/RAF1 -> MAP2K1 (phosphorylation)
* MAP2K1 -> MAPK1/MAPK3 (phosphorylation)
* GNAI3/GNAI2/GNAI1 -> MMP14 group (MMP14, MMP15, MMP16, MMP17, MMP24, MMP25)
* MMP14 group -> HBEGF
* PTHLH -> PTH1R
* the complex of NACA/117799523 [EGD2] + JUND => BGLAP; LRP5/LRP6
* FOS --- RUNX2

Genes:
* PLD2 (100477588): phospholipase D2 [K01115; EC 3.1.4.4]
* PLD1 (100484111): protein kinase C substrate 80K-H [K01115; EC 3.1.4.4]
* BCL2 (100484344): apoptosis regulator Bcl-2-like [K02161]
* PRKCA (100477326): protein kinase C alpha type-like [K02677; EC 2.7.11.13]
* PRKCB (100478007): protein kinase C beta type-like [K02677, K19662; EC 2.7.11.13, 2.7.11.13]
* PRKCG (100484719): protein kinase C gamma type-like [K02677, K19663; EC 2.7.11.13, 2.7.11.13]
* LRP5 (100473379): low density lipoprotein receptor-related protein 5 [K03068]
* LRP6 (100477840): low density lipoprotein receptor-related protein 6 [K03068]
* NACA (100474185): nascent polypeptide-associated complex subunit alpha [K03626]
* 117799523: nascent polypeptide-associated complex subunit alpha [K03626]
* PRKX (100467490): serine/threonine-protein kinase PRKX-like [K04345; EC 2.7.11.11]
* PRKACA (100468252): cAMP-dependent protein kinase catalytic subunit alpha-like [K04345; EC 2.7.11.11]
* PRKACB (100469628): cAMP-dependent protein kinase catalytic subunit beta-like [K04345; EC 2.7.11.11]
* GNA12 (100465369): guanine nucleotide-binding protein subunit alpha-12-like [K04346]
* FGFR1 (100472630): fibroblast growth factor receptor 1 [K04362; EC 2.7.10.1]
* BRAF (100469346): v-raf murine sarcoma viral oncogene homolog B1 [K04365; EC 2.7.11.1]
* RAF1 (100482255): v-raf-1 murine leukemia viral oncogene homolog 1 [K04366; EC 2.7.11.1]
* MAP2K1 (100478039): mitogen-activated protein kinase kinase 1 [K04368; EC 2.7.12.2]
* MAPK1 (100470035): mitogen-activated protein kinase 1-like [K04371; EC 2.7.11.24]
* MAPK3 (100472388): mitogen-activated protein kinase 3-like [K04371; EC 2.7.11.24]
* ATF4 (100476284): cyclic AMP-dependent transcription factor ATF-4-like [K04374]
* FOS (100474867): proto-oncogene c-Fos-like [K04379]
* ARRB1 (100470249): arrestin, beta 1 [K04439]
* ARRB2 (100478601): arrestin, beta 2 [K04439]
* JUND (100476526): transcription factor jun-D-like [K04449]
* ATF2 (100474135): activating transcription factor 2 [K04450]
* MEF2C (100464632): myocyte enhancer factor 2C [K04454]
* RHOA (100476723): transforming protein RhoA-like [K04513]
* PTH1R (100465631): parathyroid hormone/parathyroid hormone-related peptide receptor-like [K04585]
* CASR (100483630): extracellular calcium-sensing receptor [K04612]
* GNAI3 (100466408): guanine nucleotide-binding protein G(i) subunit alpha [K04630]
* GNAI2 (100471767): guanine nucleotide binding protein (G protein), alpha inhibiting activity polypeptide 2 [K04630]
* GNAI1 (100484933): guanine nucleotide-binding protein G(i) subunit alpha-1-like [K04630]
* 100469231: neuroendocrine secretory protein 55 [K04632]
* 100473680: guanine nucleotide-binding protein G(s) subunit alpha isoforms XLas-like [K04632]
* GNAQ (100464853): guanine nucleotide-binding protein G(q) subunit alpha-like [K04634]
* GNA11 (100469689): guanine nucleotide-binding protein subunit alpha-11-like [K04635]
* GNA13 (100474482): guanine nucleotide binding protein (G protein), alpha 13 [K04639]
* SP1 (100474983): Sp1 transcription factor [K04684]
* ITPR1 (100467161): inositol 1 [K04958]
* ITPR2 (100477888): inositol 1,4,5-trisphosphate receptor, type 2 [K04959]
* ITPR3 (100471747): inositol 1 [K04960]
* TRPV5 (100478344): LOW QUALITY PROTEIN: transient receptor potential cation channel subfamily V member 5 [K04974]
* PTH (100483460): parathyroid hormone-like [K05261]
* TNFSF11 (100483079): tumor necrosis factor ligand superfamily member 11-like [K05473]
* PLCB3 (100465232): phospholipase C, beta 3 (phosphatidylinositol-specific) [K05858; EC 3.1.4.11]
* PLCB2 (100474779): phospholipase C, beta 2 [K05858; EC 3.1.4.11]
* PLCB4 (100480603): phospholipase C, beta 4 [K05858; EC 3.1.4.11]
* PLCB1 (100481755): phospholipase C, beta 1 (phosphoinositide-specific) [K05858; EC 3.1.4.11]
* CREB1 (100477711): cyclic AMP-responsive element-binding protein 1-like [K05870]
* CDKN1A (100484923): cyclin-dependent kinase inhibitor 1-like [K06625]
* CYP24A1 (100479790): 1 [K07436; EC 1.14.15.16]
* CYP27B1 (100481484): 25-hydroxyvitamin D-1 alpha hydroxylase [K07438; EC 1.14.15.18]
* MMP14 (100468621): matrix metalloproteinase-14 [K07763; EC 3.4.24.80]
* MMP13 (100478671): collagenase 3 isoform X2 [K07994; EC 3.4.24.-]
* MMP15 (100478958): matrix metalloproteinase-15 [K07995; EC 3.4.24.-]
* MMP16 (100481342): matrix metalloproteinase-16 [K07996; EC 3.4.24.-]
* MMP17 (100470528): matrix metalloproteinase-17 [K07997; EC 3.4.24.-]
* MMP24 (100470169): matrix metalloproteinase-24 isoform X1 [K08002; EC 3.4.24.-]
* MMP25 (100477618): LOW QUALITY PROTEIN: matrix metalloproteinase-25 [K08003; EC 3.4.24.-]
* ADCY1 (100472777): adenylate cyclase type 1-like [K08041; EC 4.6.1.1]
* ADCY2 (100473195): adenylate cyclase 2 (brain) [K08042; EC 4.6.1.1]
* ADCY3 (100471164): adenylate cyclase 8 (brain) [K08043; EC 4.6.1.1]
* ADCY4 (100471940): adenylate cyclase 4 [K08044; EC 4.6.1.1]
* ADCY5 (100482519): adenylate cyclase 5 [K08045; EC 4.6.1.1]
* ADCY6 (100476922): adenylate cyclase type 6 isoform X2 [K08046; EC 4.6.1.1]
* ADCY7 (100466965): adenylate cyclase type 7-like [K08047; EC 4.6.1.1]
* ADCY8 (100474121): adenylate cyclase 8 (brain) [K08048; EC 4.6.1.1]
* ADCY9 (100476495): adenylate cyclase 9 [K08049; EC 4.6.1.1]
* HBEGF (100467713): proheparin-binding EGF-like growth factor-like [K08523]
* RXRA (100479839): retinoic acid receptor RXR-alpha-like [K08524]
* RXRB (100475696): retinoic acid receptor RXR-beta isoform X2 [K08525]
* RXRG (100475450): retinoic acid receptor RXR-gamma isoform X1 [K08526]
* VDR (100470517): vitamin D3 receptor [K08539]
* NR4A2 (100482377): nuclear receptor subfamily 4 group A member 2 isoform X1 [K08558]
* STK39 (100476626): STE20/SPS1-related proline-alanine-rich protein kinase [K08835; EC 2.7.11.1]
* OXSR1 (100479052): serine/threonine-protein kinase OSR1 [K08835; EC 2.7.11.1]
* ARAF (100475955): serine/threonine-protein kinase A-Raf-like [K08845; EC 2.7.11.1]
* WNK1 (100475299): serine/threonine-protein kinase WNK1 isoform X1 [K08867; EC 2.7.11.1]
* WNK2 (100475833): LOW QUALITY PROTEIN: serine/threonine-protein kinase WNK2 [K08867; EC 2.7.11.1]
* WNK4 (100481262): serine/threonine-protein kinase WNK4 isoform X3 [K08867; EC 2.7.11.1]
* WNK3 (105242239): serine/threonine-protein kinase WNK3 isoform X1 [K08867; EC 2.7.11.1]
* MAFB (100481086): transcription factor MafB [K09036]
* CREB5 (100474261): cyclic AMP-responsive element-binding protein 5-like [K09047]
* CREB3L3 (100465448): cyclic AMP-responsive element-binding protein 3-like protein 3-like [K09048]
* CREB3L1 (100470867): cyclic AMP-responsive element-binding protein 3-like protein 1-like [K09048]
* CREB3 (100472104): cyclic AMP-responsive element-binding protein 3-like [K09048]
* CREB3L2 (100483482): cAMP responsive element binding protein 3-like 2 [K09048]
* CREB3L4 (100484531): cyclic AMP-responsive element-binding protein 3-like protein 4-like [K09048]
* ATF6B (100476017): activating transcription factor 6 beta [K09049]
* EGR1 (100483196): early growth response protein 1 [K09203]
* MEF2A (100465529): myocyte-specific enhancer factor 2A isoform X1 [K09260]
* MEF2D (100470892): myocyte-specific enhancer factor 2D isoform X1 [K09262]
* RUNX2 (100481039): runt-related transcription factor 2 isoform X1 [K09278]
* ARHGEF1 (100477081): Rho guanine nucleotide exchange factor (GEF) 1 [K12330]
* ARHGEF11 (100474673): LOW QUALITY PROTEIN: rho guanine nucleotide exchange factor 11 [K12331]
* PDE4B (100470530): phosphodiesterase 4B, cAMP-specific [K13293; EC 3.1.4.53]
* PDE4A (100475481): cAMP-specific 3' [K13293; EC 3.1.4.53]
* PDE4C (100476025): cAMP-specific 3' [K13293; EC 3.1.4.53]
* PDE4D (100478221): cAMP-specific 3',5'-cyclic phosphodiesterase 4D [K13293; EC 3.1.4.53]
* SGK1 (100468926): serine/threonine-protein kinase Sgk1-like [K13302; EC 2.7.11.1]
* NHERF1 (100475062): Na(+)/H(+) exchange regulatory cofactor NHE-RF1 isoform X2 [K13365]
* SLC12A3 (100468795): solute carrier family 12 member 3 [K14426]
* SLC34A3 (100464269): sodium-dependent phosphate transport protein 2C isoform X2 [K14683]
* SLC34A1 (100475759): sodium-dependent phosphate transport protein 2A [K14683]
* SLC34A2 (100479752): sodium-dependent phosphate transport protein 2B [K14683]
* KL (100473623): klotho-like [K14756; EC 3.2.1.31]
* AKAP13 (100469605): A-kinase anchor protein 13 isoform X18 [K16529]
* SOST (100466486): sclerostin-like [K16834]
* GATA3 (100465662): trans-acting T-cell-specific transcription factor GATA-3 isoform X1 [K17895]
* GCM1 (100465515): chorion-specific transcription factor GCMa [K21598]
* GCM2 (100472660): chorion-specific transcription factor GCMb [K21598]
* FGF23 (100472512): fibroblast growth factor 23-like [K22428]
* PTHLH (100480161): parathyroid hormone-related hormone [K22608]
* BGLAP (100470135): osteocalcin [K22609]

Name of this pathway: Parathyroid hormone synthesis, secretion and action - Ailuropoda melanoleuca (giant panda)
KEGG pathway aml04928
Class: Organismal Systems > Endocrine system
